L-serine biosynthesis in Neomicrococcus lactis

Class: Amino-acid biosynthesis. Proteins placed by automatic annotation (unreviewed entries).

Sub-pathway: L-serine from 3-phospho-D-glycerate
Step 1 of 3: phosphoglycerate dehydrogenase (EC 1.1.1.95); 2-oxoglutarate reductase (EC 1.1.1.399). Genes: BKA12_000552 (A0A7W9DB44)
  (2R)-3-phosphoglycerate + NAD(+) = 3-phosphooxypyruvate + NADH + H(+) [RHEA:12641]
  (R)-2-hydroxyglutarate + NAD(+) = 2-oxoglutarate + NADH + H(+) [RHEA:49612]
Step 2 of 3: phosphoserine transaminase (EC 2.6.1.52). Genes: BKA12_001494 (A0A7W9DBD4)
  O-phospho-L-serine + 2-oxoglutarate = 3-phosphooxypyruvate + L-glutamate [RHEA:14329]
  4-(phosphooxy)-L-threonine + 2-oxoglutarate = (R)-3-hydroxy-2-oxo-4-phosphooxybutanoate + L-glutamate [RHEA:16573]
Step 3 of 3: phosphoserine phosphatase (EC 3.1.3.3). Genes: BKA12_000906 (A0A7W8YAG7)
  O-phospho-D-serine + H2O = D-serine + phosphate [RHEA:24873]
  O-phospho-L-serine + H2O = L-serine + phosphate [RHEA:21208]
